L-phenylalanine biosynthesis in Microcella putealis

Class: Amino-acid biosynthesis. Proteins placed by automatic annotation (unreviewed entries).

Sub-pathway: phenylpyruvate from prephenate
Step 1 of 1: prephenate dehydratase (EC 4.2.1.51). Genes: EV141_1836 (A0A4Q7LQM8)
  prephenate + H(+) = 3-phenylpyruvate + CO2 + H2O [RHEA:21648]
